Organism: Collichthys lucidus. Proteins placed by automatic annotation (unreviewed entries).

Sub-pathway: L-asparagine from L-aspartate (L-Gln route)
Step 1 of 1: asparagine synthase (glutamine-hydrolyzing) (EC 6.3.5.4). Genes: D9C73_022510 (A0A4U5VLE5), D9C73_022527 (A0A4V6ASN0)
  L-aspartate + L-glutamine + ATP + H2O = L-asparagine + L-glutamate + AMP + diphosphate + H(+) [RHEA:12228]

Pathway: L-asparagine biosynthesis (amino-acid biosynthesis) in Collichthys lucidus.
